superpathway of geranylgeranyl diphosphate biosynthesis II (via MEP)

Organism: Manihot esculenta
Source: CassavaCyc table of unknown date (computationally predicted pathway/genome database)

Identifier: PWY-5121
Synonyms: GGPP biosynthesis II (plastidic)
Pathway class: Diterpenoid Biosynthesis; Geranylgeranyl Diphosphate Biosynthesis
Sub-pathways: geranylgeranyl diphosphate biosynthesis; trans, trans-farnesyl diphosphate biosynthesis; methylerythritol phosphate pathway I
Evidence in the reference record: computational

Summary (from the reference record of this pathway):
Geranylgeranyl diphosphate (also known as geranylgeranyl pyrophosphate, or GGPP) is a crucial compound involved in the biosynthesis of a number of classes of metabolites and geranylgeranyl diphosphate is also used in posttranslational modifications of proteins (geranylgeranylation) which is important for membrane adhesion as well as the function of some proteins [PMID 11500541, 16183844]. In Arabidopsis, GGPP can be made in the cytosol, via mevalonate (shown in superpathway of geranylgeranyldiphosphate biosynthesis I (via mevalonate)) or in the plastid, via MEP, (depicted in this pathway). The GGPP made in these different locations has different fates. In plants, cytosolic GGPP is mainly used in the geranylgeranylation of proteins [PMID 12427975]. The GGPP synthesized in the plastids is an intermediate in the biosynthesis of essentail compounds such as chlorophylls, carotenoids, tocopherols, plastoquinones, and gibberellins [PMID 12427975], as well as a variety of secondary metabolites. GGPP may be synthesized from (2E,6E)-farnesyl diphosphate either by dedicated enzymes, such as the farnesyltranstransferase of Saccharomyces cerevisiae S288C, or by the action of polyprenyl transferases such as the solanesyl diphosphate synthase from Rhodobacter capsulatus or octaprenyl diphosphate synthase from Escherichia coli K12. It should be noted that the building blocks for (2E,6E)-farnesyl diphosphate are synthesized in different organisms by different pathways. While most eukaryotes and some bacteria use the mevalonate pathway I, most bacteria, as well as green algae utilize the methylerythritol phosphate pathway I (as described in the two superpathways superpathway of geranylgeranyldiphosphate biosynthesis I (via mevalonate) and superpathway of geranylgeranyl diphosphate biosynthesis II (via MEP)).

Steps:
[trans, trans-farnesyl diphosphate biosynthesis]
1. prenyl diphosphate <=> 3-methylbut-3-en-1-yl diphosphate (EC 5.3.3.2; IPPISOM-RXN)
   enzyme: "isopentenyl-diphosphate Δ-isomerase", encoded by Manes.11G069700, Manes.12G005500, Manes.13G005300
2. prenyl diphosphate + 3-methylbut-3-en-1-yl diphosphate => geranyl diphosphate + diphosphate (EC 2.5.1.1; GPPSYN-RXN)
   enzyme: geranyl diphosphate synthase, encoded by Manes.08G076500, Manes.09G084500, Manes.12G098600
3. geranyl diphosphate + 3-methylbut-3-en-1-yl diphosphate => (2E,6E)-farnesyl diphosphate + diphosphate (EC 2.5.1.10; FPPSYN-RXN)
   enzyme: farnesyl diphosphate synthase, encoded by Manes.03G143700, Manes.08G076500, Manes.09G084500, Manes.12G098600
   follows step 1
[geranylgeranyl diphosphate biosynthesis]
4. (2E,6E)-farnesyl diphosphate + 3-methylbut-3-en-1-yl diphosphate => geranylgeranyl diphosphate + diphosphate (EC 2.5.1.29; FARNESYLTRANSTRANSFERASE-RXN)
   enzyme: geranylgeranyl diphosphate synthase, encoded by Manes.01G117500, Manes.02G076100, Manes.03G130300, Manes.11G098400, Manes.12G098600, Manes.15G071000, Manes.15G100400
[methylerythritol phosphate pathway I]
5. H+ + pyruvate + D-glyceraldehyde 3-phosphate => 1-deoxy-D-xylulose 5-phosphate + CO2 (EC 2.2.1.7; DXS-RXN)
   enzyme: 1-deoxy-D-xylulose-5-phosphate synthase, encoded by Manes.03G017900, Manes.06G028100, Manes.12G124300, Manes.13G101600, Manes.14G161600, Manes.15G018800, Manes.16G118600
6. 1-deoxy-D-xylulose 5-phosphate + NADPH + H+ => 2-C-methyl-D-erythritol 4-phosphate + NADP+ (EC 1.1.1.267; DXPREDISOM-RXN)
   enzyme: 1-deoxy-D-xylulose 5-phosphate reductoisomerase, encoded by Manes.06G104700, Manes.14G065900
7. H+ + 2-C-methyl-D-erythritol 4-phosphate + CTP => 4-(cytidine 5'-diphospho)-2-C-methyl-D-erythritol + diphosphate (EC 2.7.7.60; 2.7.7.60-RXN)
   enzyme: 4-diphosphocytidyl-2C-methyl-D-erythritol synthase, encoded by Manes.14G146200, Manes.14G166900
8. 4-(cytidine 5'-diphospho)-2-C-methyl-D-erythritol + ATP => H+ + 2-phospho-4-(cytidine 5'-diphospho)-2-C-methyl-D-erythritol + ADP (EC 2.7.1.148; 2.7.1.148-RXN)
   enzyme: 4-(cytidine 5'-diphospho)-2-C-methyl-D-erythritol kinase, encoded by Manes.01G176400, Manes.02G134400
9. 2-phospho-4-(cytidine 5'-diphospho)-2-C-methyl-D-erythritol => 2-C-methyl-D-erythritol-2,4-cyclodiphosphate + CMP (EC 4.6.1.12; RXN0-302)
   enzyme: 2-C-methyl-D-erythritol 2,4-cyclodiphosphate synthase, encoded by Manes.02G017800
10. 2-C-methyl-D-erythritol-2,4-cyclodiphosphate + a reduced flavodoxin => (E)-4-hydroxy-3-methylbut-2-en-1-yl diphosphate + an oxidized flavodoxin + H2O + H+ (EC 1.17.7.3; RXN-15878)
   no enzyme is linked to this step in the database
11. (E)-4-hydroxy-3-methylbut-2-en-1-yl diphosphate + 2 reduced ferredoxin [iron-sulfur] cluster + 2 H+ => 3-methylbut-3-en-1-yl diphosphate + 2 oxidized ferredoxin [iron-sulfur] cluster + H2O (EC 1.17.7.4; ISPH2-RXN)
   enzyme: isopentenyl-diphosphate:NAD(P)+ oxidoreductase, encoded by Manes.15G147700, Manes.17G098700
12. (E)-4-hydroxy-3-methylbut-2-en-1-yl diphosphate + 2 reduced ferredoxin [iron-sulfur] cluster + 2 H+ => prenyl diphosphate + 2 oxidized ferredoxin [iron-sulfur] cluster + H2O (EC 1.17.7.4; RXN0-884)
   enzyme: dimethylallyl-diphosphate:NAD(P)+ oxidoreductase, encoded by Manes.15G147700, Manes.17G098700
   follows step 10

Genes (29): Manes.11G069700, Manes.12G005500, Manes.13G005300, Manes.08G076500, Manes.09G084500, Manes.12G098600, Manes.03G143700, Manes.01G117500, Manes.02G076100, Manes.03G130300, Manes.11G098400, Manes.15G071000, Manes.15G100400, Manes.03G017900, Manes.06G028100, Manes.12G124300, Manes.13G101600, Manes.14G161600, Manes.15G018800, Manes.16G118600, Manes.06G104700, Manes.14G065900, Manes.14G146200, Manes.14G166900, Manes.01G176400, Manes.02G134400, Manes.02G017800, Manes.15G147700, Manes.17G098700
